Protoporphyrin-IX biosynthesis in Streptomyces caeruleatus

Class: Porphyrin-containing compound metabolism. Proteins placed by automatic annotation (unreviewed entries).

Sub-pathway: 5-aminolevulinate from L-glutamyl-tRNA(Glu)
Step 1 of 2: glutamyl-tRNA reductase (EC 1.2.1.70). Genes: hemA (AQJ67_38815, A0A101TJA4)
  (S)-4-amino-5-oxopentanoate + tRNA(Glu) + NADP(+) = L-glutamyl-tRNA(Glu) + NADPH + H(+) [RHEA:12344]
Step 2 of 2: glutamate-1-semialdehyde 2,1-aminomutase (EC 5.4.3.8). Genes: hemL (AQJ67_38590, A0A124I6N7)
  (S)-4-amino-5-oxopentanoate = 5-aminolevulinate [RHEA:14265]

Sub-pathway: coproporphyrinogen-III from 5-aminolevulinate
Step 1 of 4: porphobilinogen synthase (EC 4.2.1.24). Genes: AQJ67_38795 (A0A101TJD9)
  2 5-aminolevulinate = porphobilinogen + 2 H2O + H(+) [RHEA:24064]
Step 4 of 4: uroporphyrinogen decarboxylase (EC 4.1.1.37). Genes: hemE (AQJ67_17055, A0A101U396)
  uroporphyrinogen III + 4 H(+) = coproporphyrinogen III + 4 CO2 [RHEA:19865]
